Carbohydrate-active enzymes of one genome, by CAZy family (locus or protein name [GenBank protein]).
Glycoside Hydrolases (GH) in 51 proteins; GlycosylTransferases (GT) in 46 proteins; Polysaccharide Lyases (PL) in 6 proteins; Carbohydrate Esterases (CE) in 2 proteins; Auxiliary Activitys (AA) in 1 proteins; Carbohydrate-Binding Modules (CBM) in 8 proteins

GH1 (1): CN228_18935 (fragment) [AYL81712.1]
GH3 (5): CN228_13265 [AYL84104.1]; CN228_24495 (BglX) [AYL82625.1]; CN228_16775 [AYL81374.1]; CN228_20885 [AYL82032.1]; CN228_21555 [AYL82142.1]
GH5 (2): CN228_02500 (fragment) [AYL78963.1]; CN228_02505 (fragment) [AYL78964.1]
GH8 (1): CN228_26155 [AYL82915.1]
GH13 (4): CN228_19265 (TreS) [AYL81767.1]; CN228_14910 [AYL81070.1]; CN228_15445 (TreS) [AYL81154.1]; CN228_15450 [AYL81155.1]
GH15 (2): CN228_19885 [AYL81874.1]; CN228_14955 [AYL81078.1]
GH17+GT2 (1): CN228_07740 [AYL79852.1]
GH18+CBM12 (1): CN228_02265 [AYL78924.1]
GH19 (1): CN228_02595 [AYL78982.1]
GH23 (5): CN228_18105 [AYL81580.1]; CN228_07395 (MltF) [AYL79787.1]; CN228_11170 [AYL80439.1]; CN228_14070 [AYL80938.1]; CN228_06960 [AYL79709.1]
GH23+CBM50+CBM50+CBM50 (1): CN228_21000 [AYL82051.1]
GH24 (1): CN228_01450 [AYL78790.1]
GH25 (1): CN228_32445 [AYL84352.1]
GH28 (1): CN228_09585 [AYL80177.1]
GH32 (1): CN228_26990 [AYL84281.1]
GH33 (1): CN228_22020 [AYL82225.1]
GH39 (2): CN228_11110 [AYL80427.1]; CN228_00400 [AYL78605.1]
GH68 (2): CN228_32635 [AYL84383.1]; CN228_00180 [AYL78572.1]
GH73 (1): CN228_21740 (FlgJ) [AYL82176.1]
GH77 (1): CN228_14915 (MalQ) [AYL81071.1]
GH102 (1): CN228_26175 [AYL84270.1]
GH103 (2): CN228_04970 [AYL79371.1]; CN228_04930 (MltB) [AYL79364.1]
GH128 (1): CN228_16760 [AYL81372.1]
GH186 (3): CN228_00410 [AYL78607.1]; CN228_12185 [AYL80616.1]; CN228_29275 [AYL84306.1]
GHnc (6): CN228_09500 [AYL80164.1]; CN228_08825 [AYL80051.1]; CN228_27090 [AYL83067.1]; CN228_08390 [AYL79969.1]; CN228_10620 (MltG) [AYL80347.1]; CN228_04935 [AYL79365.1]
GT2 (13): CN228_25750 [AYL82850.1]; CN228_21720 [AYL82172.1]; CN228_05360 [AYL79439.1]; CN228_20320 [AYL81947.1]; CN228_26165 [AYL82917.1]; CN228_06215 [AYL79575.1]; CN228_29270 (MdoH) [AYL83432.1]; CN228_12805 [AYL80724.1]; CN228_12785 [AYL80720.1]; CN228_05355 [AYL79438.1]; CN228_06715 [AYL79667.1]; CN228_18790 [AYL81688.1]; CN228_28930 [AYL83370.1]
GT2+GT2 (2): CN228_21900 [AYL82205.1]; CN228_21725 [AYL82173.1]
GT4 (10): CN228_11105 [AYL80426.1]; CN228_05395 [AYL79444.1]; CN228_12755 [AYL80718.1]; CN228_28335 [AYL83273.1]; CN228_11115 [AYL80428.1]; CN228_28300 [AYL83266.1]; CN228_25795 [AYL82859.1]; CN228_11100 [AYL80425.1]; CN228_05850 [AYL79516.1]; CN228_12760 [AYL80719.1]
GT4+GT4 (1): CN228_25765 [AYL82853.1]
GT5 (1): CN228_14925 (GlgA) [AYL81073.1]
GT9 (2): CN228_28340 (WaaC) [AYL83274.1]; CN228_28345 (WaaF) [AYL83275.1]
GT19 (1): CN228_07860 [AYL79876.1]
GT28 (1): CN228_25060 [AYL82727.1]
GT30 (1): CN228_28230 [AYL83253.1]
GT35 (1): CN228_29290 [AYL83435.1]
GT51 (4): CN228_31370 [AYL83797.1]; CN228_26430 (MrcB) [AYL82959.1]; CN228_04805 [AYL79343.1]; CN228_29120 [AYL83405.1]
GT73 (1): CN228_15410 [AYL81147.1]
GT83 (1): CN228_18805 [AYL81691.1]
GT104 (1): CN228_22705 (EarP) [AYL84232.1]
GT119 (2): CN228_25065 (FtsW) [AYL82728.1]; CN228_04925 (RodA) [AYL79363.1]
GT138 (1): CN228_03740 [AYL79175.1]
GTnc (2): CN228_15725 [AYL84143.1]; CN228_14880 [AYL81064.1]
PL1 (2): CN228_23500 [AYL82464.1]; CN228_24455 [AYL82619.1]
PL3 (1): CN228_06935 [AYL79705.1]
PL5 (1): CN228_06185 [AYL79569.1]
PL7 (2): CN228_16565 [AYL81339.1]; CN228_28415 [AYL83288.1]
CE4 (1): CN228_20715 (PuuE) [AYL82005.1]
CE11 (1): CN228_25030 [AYL82721.1]
AA10 (1): CN228_14745 [AYL84123.1]
CBM48+GH13 (3): CN228_14920 (TreZ) [AYL81072.1]; CN228_14900 (GlgX) [AYL81068.1]; CN228_15440 (GlgB) [AYL81153.1]
CBM50 (3): CN228_07945 [AYL79891.1]; CN228_28070 [AYL83226.1]; CN228_31920 [AYL83888.1]

The entry described above is Pseudomonas syringae pv. actinidiae str. Shaanxi_M228.